Organism: Arabidopsis thaliana
Source: MapMan bin assignment (PLAZA 5.0)

Genes assigned to this bin (2):
- AT2G22400 (S-adenosyl-L-methionine-dependent methyltransferases superfamily protein)
- AT4G40000 (S-adenosyl-L-methionine-dependent methyltransferases superfamily protein)

MapMan bin: RNA processing > RNA modification > tRNA methylation > tRNA cytidine-methyltransferase (TRM4)
Identifier: 16.5.7.9
Parent bin: RNA processing > RNA modification > tRNA methylation
